# Solute transport > carrier-mediated transport > MFS superfamily > SP family > monosaccharide transporter (ERD6)

Organism: Avicennia marina
Source: MapMan bin assignment (PLAZA 5.0)

Genes assigned to this bin (7):
MSTRG.23521 MSTRG.18207 MSTRG.24286 MSTRG.3963 MSTRG.1272 MSTRG.17024 MSTRG.10038

Identifier: 24.2.2.1.5
Parent bin: Solute transport > carrier-mediated transport > MFS superfamily > SP family
